Alanine--tRNA ligase, mitochondrial (Aars2, UniProt D3ZX08)

Organism: Rattus norvegicus
Cofactors: Zinc (II) ion
EC: 6.1.1.7

Function:
Catalyzes the attachment of alanine to tRNA(Ala) in a two-step reaction: alanine is first activated by ATP to form Ala-AMP and then transferred to the acceptor end of tRNA(Ala). Also edits incorrectly charged tRNA(Ala) via its editing domain.

Reactions catalysed:
Adenosine triphosphate + L-Alanine + tRNA(Ala) => Adenosine monophosphate + Pyrophosphate + L-Alanyl-tRNA(Ala)